L-methionine biosynthesis via de novo pathway in Ruania alba

Class: Amino-acid biosynthesis. Proteins placed by automatic annotation (unreviewed entries).

Sub-pathway: L-homocysteine from O-succinyl-L-homoserine
Step 1 of 1. Genes: metZ (SAMN04488554_3464, A0A1H5MKQ3)
  O-succinyl-L-homoserine + hydrogen sulfide = L-homocysteine + succinate [RHEA:27826]

Sub-pathway: L-homoserine from L-aspartate
Step 1 of 3: aspartate kinase (EC 2.7.2.4). Genes: SAMN04488554_3502 (A0A1H5MQC2)
  L-aspartate + ATP = 4-phospho-L-aspartate + ADP [RHEA:23776]
Step 2 of 3: aspartate-semialdehyde dehydrogenase (EC 1.2.1.11). Genes: asd (SAMN04488554_3503, A0A1H5MMH4)
  L-aspartate 4-semialdehyde + phosphate + NADP(+) = 4-phospho-L-aspartate + NADPH + H(+) [RHEA:24284]
Step 3 of 3: homoserine dehydrogenase (EC 1.1.1.3). Genes: SAMN04488554_4234 (A0A1H5NDL1)
  L-homoserine + NAD(+) = L-aspartate 4-semialdehyde + NADH + H(+) [RHEA:15757]
  L-homoserine + NADP(+) = L-aspartate 4-semialdehyde + NADPH + H(+) [RHEA:15761]

Sub-pathway: L-methionine from L-homocysteine (MetH route)
Step 1 of 1: methionine synthase (EC 2.1.1.13). Genes: SAMN04488554_1095 (A0A1H5EQ80)
  (6S)-5-methyl-5,6,7,8-tetrahydrofolate + L-homocysteine = (6S)-5,6,7,8-tetrahydrofolate + L-methionine [RHEA:11172]

Sub-pathway: O-acetyl-L-homoserine from L-homoserine
Step 1 of 1: homoserine O-acetyltransferase (EC 2.3.1.31). Genes: metXA (SAMN04488554_3582, A0A1H5MU41)
  L-homoserine + acetyl-CoA = O-acetyl-L-homoserine + CoA [RHEA:13701]

Not placed at a step:
Other members. Genes: SAMN04488554_3195 (A0A1H5M6W8)
